Glycine, serine and threonine metabolism - Microbacterium betulae
KEGG pathway mbet00260
Organism: Microbacterium betulae (Prokaryotes > Bacteria > Actinomycetota > Microbacterium)
Derived from the reference map by orthology, which does not show that the pathway is active here.
Class: Metabolism > Amino acid metabolism

[Threonine biosynthesis, aspartate => homoserine => threonine (module M00018, complete in this genome)]
(1) L-Aspartate => 4-Phospho-L-aspartate. ATP + L-Aspartate <=> ADP + 4-Phospho-L-aspartate (R00480, EC 2.7.2.4). Catalysed by aspartate kinase: N8K70_05125.
(2) 4-Phospho-L-aspartate => L-Aspartate 4-semialdehyde. L-Aspartate 4-semialdehyde + Orthophosphate + NADP+ <=> 4-Phospho-L-aspartate + NADPH + H+ (R02291, EC 1.2.1.11). Catalysed by aspartate-semialdehyde dehydrogenase: N8K70_05130.
(3) L-Aspartate 4-semialdehyde <=> L-Homoserine. L-Homoserine + NAD+ <=> L-Aspartate 4-semialdehyde + NADH + H+ (R01773, EC 1.1.1.3). Catalysed by homoserine dehydrogenase: N8K70_12145. Alternatively: L-Homoserine + NADP+ <=> L-Aspartate 4-semialdehyde + NADPH + H+ (R01775, EC 1.1.1.3). Catalysed by homoserine dehydrogenase: N8K70_12145.
(4) L-Homoserine => O-Phospho-L-homoserine. ATP + L-Homoserine <=> ADP + O-Phospho-L-homoserine (R01771, EC 2.7.1.39). Catalysed by homoserine kinase: thrB (N8K70_12135).
(5) O-Phospho-L-homoserine => L-Threonine. O-Phospho-L-homoserine + H2O <=> L-Threonine + Orthophosphate (R01466, EC 4.2.3.1). Catalysed by threonine synthase: N8K70_02320, thrC (N8K70_12140).

[Betaine biosynthesis, choline => betaine (module M00555, complete in this genome)]
(1) Choline => Betaine aldehyde. Choline + Oxygen <=> Betaine aldehyde + Hydrogen peroxide (R01022, EC 1.1.3.17). Catalysed by choline oxidase: N8K70_13180.
(2) Betaine aldehyde => Betaine. Betaine aldehyde + NAD+ + H2O <=> Betaine + NADH + 2 H+ (R02565, EC 1.2.1.8). Catalysed by betaine-aldehyde dehydrogenase: N8K70_13185. Alternatively: Betaine aldehyde + NADP+ + H2O <=> Betaine + NADPH + 2 H+ (R02566, EC 1.2.1.8). Catalysed by betaine-aldehyde dehydrogenase: N8K70_13185. Alternatively: Betaine aldehyde + Oxygen + H2O <=> Betaine + Hydrogen peroxide (R08211, EC 1.1.3.17). Catalysed by choline oxidase: N8K70_13180.

[Serine biosynthesis, glycerate-3P => serine (module M00020, complete in this genome)]
(1) 3-Phospho-D-glycerate <=> 3-Phosphonooxypyruvate. 3-Phospho-D-glycerate + NAD+ <=> 3-Phosphonooxypyruvate + NADH + H+ (R01513, EC 1.1.1.95). Catalysed by D-3-phosphoglycerate dehydrogenase / 2-oxoglutarate reductase: N8K70_06245, serA (N8K70_09840).
(2) 3-Phosphonooxypyruvate <=> O-Phospho-L-serine. O-Phospho-L-serine + 2-Oxoglutarate <=> 3-Phosphonooxypyruvate + L-Glutamate (R04173, EC 2.6.1.52). Catalysed by phosphoserine aminotransferase: serC (N8K70_04170).
(3) O-Phospho-L-serine => L-Serine. O-Phospho-L-serine + H2O <=> L-Serine + Orthophosphate (R00582, EC 3.1.3.3). Catalysed by phosphoserine phosphatase: serB (N8K70_09995).

[Glycine cleavage system (module M00621, complete in this genome)]
(1) Glycine + Lipoylprotein <=> [Protein]-S8-aminomethyldihydrolipoyllysine + CO2 (R03425, EC 1.4.4.2). Catalysed by glycine cleavage system P protein (glycine dehydrogenase): gcvP (N8K70_07080).
(2) [Protein]-S8-aminomethyldihydrolipoyllysine + Tetrahydrofolate <=> Dihydrolipoylprotein + 5,10-Methylenetetrahydrofolate + Ammonia (R04125, EC 2.1.2.10). Catalysed by glycine cleavage system T protein (aminomethyltransferase): gcvT (N8K70_07070).
(3) Dihydrolipoylprotein => Lipoylprotein. Dihydrolipoylprotein + NAD+ <=> Lipoylprotein + NADH + H+ (R03815, EC 1.8.1.4). Catalysed by dihydrolipoyl dehydrogenase: lpdA (N8K70_07530), lpdA (N8K70_10760).
(4) From the substrate of step 2: Glycine + Tetrahydrofolate => Ammonia + 5,10-Methylenetetrahydrofolate. Glycine + Tetrahydrofolate + NAD+ <=> 5,10-Methylenetetrahydrofolate + Ammonia + CO2 + NADH + H+ (R01221, EC 1.4.1.27). Catalysed by glycine cleavage system P protein (glycine dehydrogenase): gcvP; dihydrolipoyl dehydrogenase: lpdA; glycine cleavage system T protein (aminomethyltransferase): gcvT; glycine cleavage system H protein: gcvH (N8K70_07075).

[Betaine degradation, bacteria, betaine => pyruvate (module M00975, partly present)]
(1) Betaine => N,N-Dimethylglycine. Reaction R13016. No gene is listed for this step.
(2) N,N-Dimethylglycine => Sarcosine. N,N-Dimethylglycine + Tetrahydrofolate + Oxygen <=> Sarcosine + 5,10-Methylenetetrahydrofolate + Hydrogen peroxide (R01564, EC 1.5.3.10). Catalysed by dimethylglycine oxidase: N8K70_01950.
(3) Sarcosine => Glycine. Sarcosine + H2O + Oxygen <=> Glycine + Formaldehyde + Hydrogen peroxide (R00610, EC 1.5.3.1). Catalysed by sarcosine oxidase: solA (N8K70_01945).
(4) Glycine <=> L-Serine. 5,10-Methylenetetrahydrofolate + Glycine + H2O <=> Tetrahydrofolate + L-Serine (R00945, EC 2.1.2.1). Catalysed by glycine hydroxymethyltransferase: N8K70_03425.
(5) L-Serine => Pyruvate. L-Serine <=> Pyruvate + Ammonia (R00220, EC 4.3.1.17, 4.3.1.19). Catalysed by L-serine dehydratase: N8K70_07065; threonine dehydratase: ilvA (N8K70_06805).

[Further reactions]
- L-Serine + L-Homocysteine => L-Cystathionine. L-Serine + L-Homocysteine <=> L-Cystathionine + H2O (R01290, EC 4.2.1.22). Catalysed by cystathionine beta-synthase: N8K70_00410, N8K70_03475.
- L-Threonine <=> Glycine. L-Threonine <=> Glycine + Acetaldehyde (R00751, EC 4.1.2.48). Catalysed by threonine aldolase: N8K70_14270.
- Glycine <=> L-Allothreonine. L-Allothreonine <=> Glycine + Acetaldehyde (R06171, EC 4.1.2.48). Catalysed by threonine aldolase: N8K70_14270.
- L-Threonine => 2-Oxobutanoate. L-Threonine <=> 2-Oxobutanoate + Ammonia (R00996, EC 4.3.1.19). Catalysed by threonine dehydratase: ilvA.
- L-Serine => L-Cysteine. L-Serine + Hydrogen sulfide <=> L-Cysteine + H2O (R00891, EC 4.2.1.22). Catalysed by cystathionine beta-synthase: N8K70_00410, N8K70_03475.
- L-Serine => L-Tryptophan. L-Serine + Indoleglycerol phosphate <=> L-Tryptophan + D-Glyceraldehyde 3-phosphate + H2O (R02722, EC 4.2.1.20). Catalysed by tryptophan synthase alpha chain: trpA (N8K70_08830); tryptophan synthase beta chain: trpB (N8K70_08835).
- D-Glycerate => 2-Phospho-D-glycerate. D-Glycerate + ATP <=> 2-Phospho-D-glycerate + ADP (R08572, EC 2.7.1.165). Catalysed by glycerate 2-kinase: N8K70_02760, N8K70_14070.
- 2-Phospho-D-glycerate <=> 3-Phospho-D-glycerate (R01518, EC 5.4.2.11). Catalysed by 2,3-bisphosphoglycerate-dependent phosphoglycerate mutase: N8K70_03630.

[Modules complete in this genome]
- Serine biosynthesis, glycerate-3P => serine (M00020)
- Threonine biosynthesis, aspartate => homoserine => threonine (M00018)
- Betaine biosynthesis, choline => betaine (M00555)
- Glycine cleavage system (M00621)
